# LOC103829318 targets

Organism: Brassica rapa
Source: PlantRegMap

Genes with the motif in their promoter (519):
LOC103868667 LOC103839314 LOC103841428 LOC103856965 LOC103830333 LOC103833111 LOC103870641 LOC103873584 LOC103834321 LOC103843620 LOC103832495 LOC103840983 LOC103837527 LOC103869252 LOC103847770 LOC103855344 LOC103833751 LOC103835480 LOC103867948 LOC103859143 LOC103839154 LOC103836995 LOC103847749 LOC103839466 LOC103849983
LOC103857073 LOC103856206 LOC103858801 LOC103831806 LOC103865574 LOC103840674 LOC103853270 LOC103866827 LOC103846289 LOC103839193 LOC103841096 LOC103835314 LOC103829855 LOC103858255 LOC103837073 LOC103844393 LOC103835685 LOC103874700 LOC103871807 LOC103844666 LOC103856526 LOC103841158 LOC103855154 LOC103861140 LOC103858523
LOC103831257 LOC103832310 LOC103858069 LOC103868252 LOC103867536 LOC103833297 LOC103867954 LOC103854736 LOC103846426 LOC103860350 LOC103857439 LOC103836288 LOC103844934 LOC103851644 LOC103828402 LOC103856394 LOC103849634 LOC103861056 LOC103836297 LOC103860484 LOC103845974 LOC103862521 LOC103846343 LOC103868857 LOC103862278
LOC103856285 LOC103869052 LOC103849497 LOC103853973 LOC103856910 LOC103845239 LOC103862473 LOC103867949 LOC103855978 LOC103874359 LOC103851772 LOC103866482 LOC103837784 LOC103839279 LOC103867920 LOC103866291 LOC103874627 LOC103865166 LOC103860629 LOC103855017 LOC103864635 LOC103854788 LOC103831725 LOC103852665 LOC103840427
LOC103851798 LOC103851133 LOC103838455 LOC103870860 LOC103831942 LOC103857054 LOC103834701 LOC103840903 LOC103859830 LOC103837844 LOC103859569 LOC103829267 LOC103828512 LOC103857149 LOC103849023 LOC103828467 LOC103856951 LOC103845668 LOC103873107 LOC103844867 LOC103872429 LOC103860537 LOC103867795 LOC103858961 LOC103836640
LOC103867641 LOC103874858 LOC103838136 LOC103855777 LOC103846647 LOC103833554 LOC103851079 LOC103837869 LOC103846434 LOC103872875 LOC103846880 LOC103860830 LOC103870391 LOC103872897 LOC103866445 LOC103835921 LOC103832156 LOC103864550 LOC103835767 LOC103852034 LOC103865488 LOC103872339 LOC103849628 LOC103838727 LOC103864077
LOC103860404 LOC103864453 LOC103837483 LOC103856152 LOC103844285 LOC103846992 LOC103837851 LOC103842255 LOC103865226 LOC103859258 LOC103873787 LOC103857323 LOC103837662 LOC103840803 LOC103841475 LOC103865422 LOC103836100 LOC103839902 LOC103841041 LOC103872031 LOC103840060 LOC103854553 LOC103874561 LOC103836709 LOC103865347
LOC103831390 LOC103828012 LOC103874684 LOC103844477 LOC103842039 LOC103851705 LOC103843827 LOC103837839 LOC103850973 LOC103851944 LOC103871406 LOC103828161 LOC103850995 LOC103840758 LOC103856477 LOC103842977 LOC103871922 LOC103847093 LOC103838015 LOC103837267 LOC103848990 LOC103874266 LOC103860451 LOC103863257 LOC103856651
LOC103854371 LOC103837266 LOC103858488 LOC103855875 LOC103837671 LOC103865046 LOC103835703 LOC103836161 LOC103863639 LOC103847966 LOC103860447 LOC103833620 LOC103855135 LOC103827653 LOC103875204 LOC103875180 LOC103848294 TRNAC-GCA LOC103846191 LOC103862682 LOC103861431 LOC103854565 LOC103871052 LOC103841030 LOC103828396
LOC103873307 LOC103832083 LOC103853236 LOC103857898 LOC103843908 LOC103839735 LOC103869709 LOC103871647 LOC103851403 LOC103865801 LOC103862430 LOC103872430 LOC103831048 LOC103865043 LOC103841876 LOC103863889 LOC103872969 LOC103857179 LOC103862127 LOC103859294 LOC103857605 LOC103861549 LOC103832923 LOC103838142 LOC103835957
LOC103854251 LOC103854785 LOC103873294 LOC103856572 LOC103857911 LOC103846301 LOC103837727 LOC103845155 LOC103864103 LOC103834867 LOC103874735 LOC103855996 LOC103855183 TRNAY-GUA LOC103845061 LOC103872994 LOC103849798 LOC103840079 LOC103870374 LOC103832070 LOC103843095 LOC103859270 LOC103871398 LOC103858963 LOC103844068
LOC103874397 LOC103868065 LOC103831716 LOC103833775 LOC103852815 LOC103840932 LOC103873658 LOC103866794 LOC103874883 LOC103855496 LOC103831976 LOC103842211 LOC103869062 LOC103832977 LOC103865918 LOC103846285 LOC103852530 LOC103846833 LOC103847839 LOC103837205 LOC103827602 LOC103874802 LOC103868740 LOC103854823 LOC103830692
LOC103871109 LOC103846854 LOC103848798 LOC103832049 LOC103855498 LOC103862224 LOC103873111 LOC103832178 TRNAL-AAG LOC103834944 LOC103835768 LOC103852550 LOC103837842 LOC103841746 LOC103836235 LOC103827867 LOC103834686 LOC103866588 LOC103845471 LOC103842565 LOC103827934 LOC103870859 LOC103833621 LOC103842212 LOC103840741
LOC103844897 LOC103836224 LOC103872876 LOC103829588 LOC103869467 LOC103829457 LOC103873061 LOC103857068 LOC103864199 LOC103837241 LOC103837105 LOC103842047 LOC103835644 LOC103871624 LOC103837797 LOC103827942 LOC103870360 LOC103863606 LOC103861583 LOC103833918 LOC103871151 LOC103866648 LOC103873688 LOC103864737 LOC103841686
LOC103864404 LOC103844323 LOC103851891 LOC103837821 LOC103847056 LOC103873326 LOC103840476 LOC103875305 LOC103867499 LOC103856844 LOC103850651 LOC103864696 LOC103869674 LOC103865853 LOC103834493 LOC103856866 LOC103873295 LOC103827747 LOC103866209 LOC103860987 LOC103871076 LOC103863404 LOC103841051 LOC103837912 LOC103830744
LOC103827586 LOC103863913 LOC103865458 LOC103859855 LOC103864054 LOC103850217 LOC103847414 LOC103855136 LOC103850478 LOC103858362 LOC103842066 LOC103831631 LOC103838689 LOC103867009 LOC103836243 LOC103874972 LOC103850679 LOC103838560 LOC103861775 LOC103856667 LOC103849462 LOC103837233 LOC103869026 LOC103863505 LOC103874136
LOC103843388 LOC103837835 LOC103833144 LOC103837319 LOC103837814 LOC103871140 LOC103838606 LOC103839117 LOC103836036 LOC103836622 LOC103847413 LOC103862455 TRNAF-GAA LOC103837672 LOC103845537 LOC103861079 LOC103827868 LOC103839973 LOC103836597 LOC103836050 LOC103855754 LOC103865991 LOC103861638 LOC103838089 LOC103840193
LOC103846991 LOC103840447 LOC103870245 LOC103828500 LOC103861774 LOC103867051 TRNAE-CUC LOC103866617 LOC103874090 LOC103846630 LOC103850892 LOC103851939 LOC103837264 LOC103863599 LOC103848991 LOC103859468 LOC103855911 LOC103845586 LOC103872434 LOC103873365 LOC103836037 LOC103873917 LOC103860494 LOC103837700 LOC103849090
LOC103869465 LOC103870350 LOC103874999 LOC103845064 LOC103870811 LOC103845262 LOC103869650 LOC103833619 LOC103851831 LOC103848764 LOC103864341 LOC103834946 LOC103843278 LOC103851060 LOC103854551 LOC103828140 LOC103852291 LOC103869808 LOC103832086 LOC103844199 LOC103857547 LOC103855151 LOC103834294 LOC103845347 LOC103873112
LOC103827944 LOC103870660 LOC103848320 LOC103830972 LOC103859293 LOC103828071 LOC103850965 LOC103828763 LOC103867229 LOC103843751 LOC103867387 LOC103845332 LOC103862751 LOC103844333 LOC103841377 LOC103867527 LOC103854795 LOC103869849 LOC103857091 LOC103862060 LOC103867544 LOC103849057 LOC103872446 LOC103845904 LOC103858879
LOC103829062 LOC103849577 LOC103833912 LOC103856867 LOC103866826 LOC103872513 LOC103837884 LOC103866772 LOC103850219 LOC103852114 LOC103873648 LOC103834585 LOC103828794 LOC103837528 LOC103830235 LOC103873018 LOC103858520 LOC103841733 LOC103845193
